L-homocysteine biosynthesis in Anopheles maculatus

Class: Amino-acid biosynthesis. Proteins placed by automatic annotation (unreviewed entries).

Sub-pathway: L-homocysteine from S-adenosyl-L-homocysteine
Step 1 of 1: adenosylhomocysteinase (EC 3.13.2.1). Genes: AMAM005703 (A0A182SFE2), AMAM019983 (A0A182T5F0)
  S-adenosyl-L-homocysteine + H2O = L-homocysteine + adenosine [RHEA:21708]
